LPS O-antigen biosynthesis in Mixta intestinalis

Class: Bacterial outer membrane biogenesis. Proteins placed by automatic annotation (unreviewed entries).

Member: dTDP-4-dehydrorhamnose reductase (EC 1.1.1.133). Genes: rmlD (C7M51_01741, A0A6P1PZM0)
  dTDP-beta-L-rhamnose + NADP(+) = dTDP-4-dehydro-beta-L-rhamnose + NADPH + H(+) [RHEA:21796]
Member: UDP-N-acetylglucosamine--undecaprenyl-phosphate N-acetylglucosaminephosphotransferase (EC 2.7.8.33). Genes: wecA_1 (C7M51_01877, A0A6P1PYA8), wecA_2 (C7M51_03218, A0A6P1Q3T5)
  di-trans,octa-cis-undecaprenyl phosphate + UDP-N-acetyl-alpha-D-glucosamine = N-acetyl-alpha-D-glucosaminyl-di-trans,octa-cis-undecaprenyl diphosphate + UMP [RHEA:28090]
